L-serine biosynthesis in Pandion haliaetus

Class: Amino-acid biosynthesis. Proteins placed by automatic annotation (unreviewed entries).

Sub-pathway: L-serine from 3-phospho-D-glycerate
Step 1 of 3: phosphoglycerate dehydrogenase (EC 1.1.1.95). Genes: Phgdh (PANHAL_R12000, A0A7L2WJ17)
  (2R)-3-phosphoglycerate + NAD(+) = 3-phosphooxypyruvate + NADH + H(+) [RHEA:12641]
Step 3 of 3: phosphoserine phosphatase (EC 3.1.3.3). Genes: Psph (PANHAL_R09659, A0A7L2WXM8)
  O-phospho-L-serine + H2O = L-serine + phosphate [RHEA:21208]
  O-phospho-D-serine + H2O = D-serine + phosphate [RHEA:24873]
